L-tyrosine biosynthesis II

Organism: Zostera marina
Source: ZmarinaCyc enzyme list, placed on PMN pathways by enzyme name (computationally predicted pathway/genome database)

Identifier: PWY-3461
Synonyms: pretyrosine pathway
Pathway class: L-tyrosine Biosynthesis
Part of: superpathway of L-phenylalanine and L-tyrosine biosynthesis
Linked pathways: chorismate -> chorismate biosynthesis I
Evidence in the reference record: computational

Summary (from the reference record of this pathway):
The three aromatic amino acids, tryptophan, tyrosine, and phenylalanine, derived from the common precursor chorismate, are not only constituents of proteins but also precursors of many secondary metabolites found in plants. There are two possible routes to synthesize tyrosine from the intermediate prephenate: via arogenate by the activity of prephenate aminotransferase or via p-hydroxyphenylpyruvate by the activity of prephenate dehydrogenase. The p-hydroxyphenylpyruvate route has been confirmed in many microorganisms including E.coli and yeast. However, compiling evidence suggests that many plants employ the arogenate route. The alternative p-hydroxyphenylpyruvate route cannot be completely ruled out for plants based on the facts: 1) early studies detected prephenate dehydrogenase activity in mung bean shoots[PMID 4379953], 2) the Arabidopsis arogenate dehydrogenase TyrAAT2 presents a weak prephenate dehydrogenase activity[PMID 12354106], even though the high Km for prephenate and low specific activity of prephenate dehydrogenase reaction indicates the reaction is unlikely physiologically significant. The two alternative routes have been reported co-exist in many other microorganisms. Arogenate is the branch-point and the immediate precursor for the synthesis of both tyrosine and phenylalanine. Arogenate dehydrogenase is the key enzyme channeling arogenate towards tyrosine synthesis. Its activity is strongly feedback inhibited by tyrosine. The Arabidopsis arogenate dehydrogenase is strictly NADP-dependent, whereas the maize enzyme is strictly NAD-dependent[PMID 12354106].

Reactions in order:
1. chorismate => prephenate (EC 5.4.99.5; CHORISMATEMUT-RXN)
   enzyme: chorismate mutase, encoded by Zosma06g22470, Zosma01g04250, Zosma03g06430
2. prephenate + L-glutamate <=> L-arogenate + 2-oxoglutarate (EC 2.6.1.79; PREPHENATE-TRANSAMINE-RXN)
   no enzyme is linked to this step in the database
3. L-arogenate + NADP+ => L-tyrosine + CO2 + NADPH (EC 1.3.1.78; RXN-5682)
   enzyme: arogenate dehydrogenase, encoded by Zosma05g09770, Zosma04g08670, Zosma04g16910

Genes (6): Zosma06g22470, Zosma01g04250, Zosma03g06430, Zosma05g09770, Zosma04g08670, Zosma04g16910
